EMBL GEMs Methylotenera versatilis 301: Glutamate metabolism
Organism: Methylotenera versatilis 301
3 reactions and 7 genes.
The model file names no subsystems; reactions are grouped by the subsystem or pathway that their identifiers have in BiGG, VMH, KEGG or MetaCyc, so a group may be only a fragment of its pathway.

1. Glutamine synthetase (GLNS), EC 6.3.1.2
   ATP + L-Glutamate + Ammonium => ADP + L-Glutamine + H+ + Phosphate  (cytosol)
   Genes: WP_013147763.1 or WP_013148112.1 or WP_013148894.1 or WP_013149217.1

2. Glutaminase (GLUN), EC 6.3.5.5
   L-Glutamine + H2O => L-Glutamate + Ammonium  (cytosol)
   Genes: WP_013148234.1

3. Glutamate synthase (NADPH) (GLUSy), EC 1.4.1.13
   2-Oxoglutarate + L-Glutamine + H+ + Nicotinamide adenine dinucleotide phosphate - reduced => 2 L-Glutamate + Nicotinamide adenine dinucleotide phosphate  (cytosol)
   Genes: WP_013149422.1 and WP_013149423.1

Genes: WP_013147763.1, WP_013148112.1, WP_013148894.1, WP_013149217.1, WP_013148234.1, WP_013149422.1, WP_013149423.1